S-adenosylmethioninamine biosynthesis in Peromyscus maniculatus bairdii

Class: Amine and polyamine biosynthesis. Proteins placed by automatic annotation (unreviewed entries).

Sub-pathway: S-adenosylmethioninamine from S-adenosyl-L-methionine
Step 1 of 1: adenosylmethionine decarboxylase (EC 4.1.1.50). Genes: LOC102909296 (A0A8C8UEW7), ENSPEMG00000013613.2 (A0A8C8VVS3)
  S-adenosyl-L-methionine + H(+) = S-adenosyl 3-(methylsulfanyl)propylamine + CO2 [RHEA:15981]
